A KEGG organism pathway
Organism: Betta splendens (Siamese fighting fish) (Eukaryotes > Animals > Fishes > other Teleostei)
Projected from a reference pathway through KEGG orthologs, so not all of it need apply to this organism.

## Interactions and regulation (reference wiring, genes placed by orthology)
calm1a group (calm1a, calm1b, calml4a, calml4b, calm3a, calm2a) binds myo3b/myo3a.
myo3b/myo3a binds actb1/actb2/114861411 [ACTB_G1].
gng13a group (gng13a, gng13b, 114854707 [GNAQ], 114861667 [GNAQ], 114866709 [GNAQ]) activates plcb3 group (plcb3, plcb2, 114849424 [PLCB], 114849425 [PLCB], 114870761 [PLCB]).
plcb3 group activates Diacylglycerol and D-myo-Inositol 1,4,5-trisphosphate.
Diacylglycerol activates prkcaa/prkcab.
prkcaa/prkcab activates trpc4b/114869059 [TRPC4] by phosphorylation.
D-myo-Inositol 1,4,5-trisphosphate activates itpr1b/itpr1a.
Arachidonate activates trpc4b/114869059 [TRPC4].
Calcium cation activates prkcaa/prkcab.
Calcium cation binds calm1a group.
Calcium cation acts indirectly on trpc4b/114869059 [TRPC4].

## Genes
grk3 (114866467): beta-adrenergic receptor kinase 2 [K00910; EC 2.7.11.15]
calm1a (114849035): calmodulin-1a [K02183]
calm1b (114849214): calmodulin-1b [K02183]
calml4a (114851814): calmodulin-like protein 4a [K02183]
calml4b (114857449): LOW QUALITY PROTEIN: calmodulin-like protein 4 [K02183]
calm3a (114867790): calmodulin 3a (phosphorylase kinase, delta) [K02183]
calm2a (114870598): calmodulin 2a (phosphorylase kinase, delta) [K02183]
prkcaa (114846545): protein kinase C, alpha, a isoform X3 [K02677; EC 2.7.11.13]
prkcab (114860469): protein kinase C alpha type isoform X1 [K02677; EC 2.7.11.13]
camk2d1 (114841850): calcium/calmodulin-dependent protein kinase type II delta 1 chain isoform X1 [K04515; EC 2.7.11.17]
camk2g2 (114841916): calcium/calmodulin-dependent protein kinase type II subunit gamma isoform X1 [K04515; EC 2.7.11.17]
114845658: calcium/calmodulin-dependent protein kinase type II subunit gamma-like isoform X1 [K04515; EC 2.7.11.17]
camk2b1 (114861770): LOW QUALITY PROTEIN: calcium/calmodulin-dependent protein kinase (CaM kinase) II beta 1 [K04515; EC 2.7.11.17]
camk2d2 (114866304): calcium/calmodulin-dependent protein kinase type II delta 2 chain isoform X1 [K04515; EC 2.7.11.17]
camk2b2 (114866941): calcium/calmodulin-dependent protein kinase type II subunit beta isoform X1 [K04515; EC 2.7.11.17]
camk2a (114868968): calcium/calmodulin-dependent protein kinase type II subunit alpha [K04515; EC 2.7.11.17]
gng13a (114852709): guanine nucleotide-binding protein G(I)/G(S)/G(O) subunit gamma-13 [K04547]
gng13b (114859789): guanine nucleotide-binding protein G(I)/G(S)/G(O) subunit gamma-13 [K04547]
114854707: guanine nucleotide-binding protein G(q) subunit alpha isoform X2 [K04634]
114861667: guanine nucleotide-binding protein G(q) subunit alpha [K04634]
114866709: guanine nucleotide-binding protein G(q) subunit alpha-like isoform X1 [K04634]
itpr1b (114855079): inositol 1,4,5-trisphosphate receptor type 1 isoform X1 [K04958]
itpr1a (114856386): inositol 1,4,5-trisphosphate receptor type 1 isoform X1 [K04958]
trpc4b (114868544): transient receptor potential cation channel subfamily C member 4 [K04967]
114869059: transient receptor potential cation channel subfamily C member 4 [K04967]
actb1 (114854321): actin, cytoplasmic 1 [K05692]
actb2 (114860257): actin, cytoplasmic 2 [K05692]
114861411: actin, cytoplasmic [K05692]
plcb3 (114846581): 1-phosphatidylinositol 4,5-bisphosphate phosphodiesterase beta-3 isoform X1 [K05858; EC 3.1.4.11]
plcb2 (114848922): 1-phosphatidylinositol 4,5-bisphosphate phosphodiesterase beta-2 [K05858; EC 3.1.4.11]
114849424: 1-phosphatidylinositol 4,5-bisphosphate phosphodiesterase beta-1-like isoform X1 [K05858; EC 3.1.4.11]
114849425: 1-phosphatidylinositol 4,5-bisphosphate phosphodiesterase beta-4-like isoform X1 [K05858; EC 3.1.4.11]
114870761: 1-phosphatidylinositol 4,5-bisphosphate phosphodiesterase beta-1 [K05858; EC 3.1.4.11]
myo3b (114847299): myosin-IIIb isoform X1 [K08834; EC 2.7.11.1]
myo3a (114853439): myosin-IIIa isoform X2 [K08834; EC 2.7.11.1]
daglb (114845421): diacylglycerol lipase-beta [K13806; EC 3.1.1.116]
dagla (114852017): diacylglycerol lipase-alpha isoform X2 [K13806; EC 3.1.1.116]
ppef1 (114852476): serine/threonine-protein phosphatase with EF-hands 1 isoform X1 [K13807; EC 3.1.3.16]
ppef2a (114862042): serine/threonine-protein phosphatase with EF-hands 2 isoform X2 [K13807; EC 3.1.3.16]
114867430: serine/threonine-protein phosphatase with EF-hands 2-like isoform X1 [K13807; EC 3.1.3.16]

The pathway described above: Phototransduction - fly - Betta splendens (Siamese fighting fish)
KEGG pathway bspl04745
Class: Organismal Systems > Sensory system
